PGK1, PKM2, KHKC/KHKA acting as protein kinases
Mus musculus pathway, WikiPathways WP5433
This pathway was inferred from Homo sapiens pathway WP5433.gpml (WP5433_r127841) with a 85.0% conversion rate.
Classified as: glycolysis pathway; kinase mediated signaling pathway; eukaryotic cell

This pathway shows the variable role of metabolic kinases, PGK1, PKM1 and KHKC/KHKA, acting as protein kinases. They are able to phosphorylate and thereby activate second messenger enzymes, which greatly influence cellular functions. This Pathway is based on Figure 1 of the paper "Metabolic Kinases Moonlighting as Protein Kinases" PMID: 29463470.

How the pathway is wired (the order is not curated; it follows the arrows of the diagram):
1. Becn1 => Becn1 {P} (catalysed by Pgk1; PMID 28238651)
2. Becn1 {P} stimulates [Autophage] (dashed line)
3. Prps1l3 => Prps1l3 {P} (catalysed by 2xKhk complex; PMID 27088854)
4. Prps1l3 {P} stimulates [De Novo nucleic acid synthesis] (dashed line)
5. Fructose => F1-P (catalysed by 2xKhk complex; PMID 27356213)
6. F1-P -> 1,3-BPG (dashed line)
7. 1,3-BPG => 3-PG (catalysed by Pgk1; PMID 27105392)
8. 3-PG -> PEP (dashed line)
9. PEP => Pyruvate (catalysed by Pkm; PMID 25770102)
10. Pyruvate => Lactate
11. Glucose -> 1,3-BPG (dashed line)
12. Pdk1 [mitochondria] => Pdk1 {P} [mitochondria] (catalysed by Pgk1; PMID 26942675)
13. Pdk1 {P} [mitochondria] -| [Mitochondrial pyruvate metabolism] [mitochondria] (dashed line)
14. Bcl2 [mitochondria] => Bcl2 {P} [mitochondria] (catalysed by Pkm; PMID 28035139)
15. Bcl2 {P} [mitochondria] -| [Apoptosis] [mitochondria] (dashed line)
16. Akt1s1 => Akt1s1 {P} (catalysed by Pkm; PMID 26876154)
17. Akt1s1 {P} stimulates [mTOR1 activation] (dashed line)
18. Snap23 => Snap23 {P} (catalysed by Pkm; PMID 28067230)
19. Snap23 {P} stimulates [Exosome secretion] (dashed line)
20. Myl2 => Myl2 {P} (catalysed by Pkm; PMID 25412762)
21. Myl2 {P} stimulates [Cytokinesis] (dashed line)
22. Bub3 => Bub3 {P} (catalysed by Pkm; PMID 24316223)
23. Bub3 {P} stimulates [Mitosis] (dashed line)
24. Pak2 => Pak2 {P} (catalysed by Pkm; PMID 29335522)
25. Pak2 {P} stimulates [Cell invasion] (dashed line)
26. H3 [nucleus] => H3 {P} [nucleus] (catalysed by Pkm; PMID 22901803)
27. H3 {P} [nucleus] stimulates [Gene transcription] [nucleus] (dashed line)
28. Stat3 [nucleus] => Stat3 {P} [nucleus] (catalysed by Pkm; PMID 22306293)
29. Stat3 {P} [nucleus] stimulates [Gene transcription] [nucleus] (dashed line)
30. H2ax [nucleus] => H2ax {P} [nucleus] (catalysed by Pkm; PMID 29312595)
31. H2ax {P} [nucleus] stimulates [Genomic instability] [nucleus] (dashed line)

Members (15): Snap23, Pak2, Pkm, Bub3, Pdk1, Khk, Prps1l3, Akt1s1, H3, Myl2, Stat3, Becn1, H2ax, Pgk1, Bcl2

Compounds: Pyruvate, F1-P, 3-PG, 1,3-BPG, Fructose, Lactate, Glucose, PEP

Linked pathways: Genomic instability; Mitosis; Autophage; Exosome secretion; Mitochondrial pyruvate metabolism; Gene transcription; Cell invasion; Cytokinesis; Apoptosis; De Novo nucleic acid synthesis; mTOR1 activation
References:
- Jiang Y et al. (2014) PKM2 regulates chromosome segregation and mitosis progression of tumor cells. Mol Cell. PMID 24316223
- Jiang Y et al. (2014) PKM2 phosphorylates MLC2 and regulates cytokinesis of tumour cells. Nat Commun. PMID 25412762
- Yang W et al. (2015) Pyruvate kinase M2 at a glance. J Cell Sci. PMID 25770102
- Li X et al. (2016) A splicing switch from ketohexokinase-C to ketohexokinase-A drives hepatocellular carcinoma formation. Nat Cell Biol. PMID 27088854
- Liang J et al. (2017) Mitochondrial PKM2 regulates oxidative stress-induced apoptosis by stabilizing Bcl2. Cell Res. PMID 28035139
- Xia L et al. (2017) Pyruvate kinase M2 phosphorylates H2AX and promotes genomic instability in human tumor cells. Oncotarget. PMID 29312595
- Li X et al. (2016) PGK1 is a new member of the protein kinome. Cell Cycle. PMID 27105392
- Li X et al. (2016) Fructokinase A acts as a protein kinase to promote nucleotide synthesis. Cell Cycle. PMID 27356213
- Li X et al. (2016) Mitochondria-Translocated PGK1 Functions as a Protein Kinase to Coordinate Glycolysis and the TCA Cycle in Tumorigenesis. Mol Cell. PMID 26942675
- Yang W et al. (2012) PKM2 phosphorylates histone H3 and promotes gene transcription and tumorigenesis. Cell. PMID 22901803
- Cheng TY et al. (2018) Pyruvate kinase M2 promotes pancreatic ductal adenocarcinoma invasion and metastasis through phosphorylation and stabilization of PAK2 protein. Oncogene. PMID 29335522
- He CL et al. (2016) Pyruvate Kinase M2 Activates mTORC1 by Phosphorylating AKT1S1. Sci Rep. PMID 26876154
- Wei Y et al. (2017) Pyruvate kinase type M2 promotes tumour cell exosome release via phosphorylating synaptosome-associated protein 23. Nat Commun. PMID 28067230
- Gao X et al. (2012) Pyruvate kinase M2 regulates gene transcription by acting as a protein kinase. Mol Cell. PMID 22306293
- Qian X et al. (2017) Phosphoglycerate Kinase 1 Phosphorylates Beclin1 to Induce Autophagy. Mol Cell. PMID 28238651